Organism: Chenopodium quinoa
Source: MapMan bin assignment (MapMan store resource 546)

Genes assigned to this bin (4):
aur62010069-ra aur62029473-ra aur62013061-ra aur62016997-ra

MapMan bin: External stimuli response > temperature > cold response > cold-responsive mRNA chaperone (CSD)
Identifier: 26.4.3.2
Parent bin: External stimuli response > temperature > cold response
